A pathway in Bos taurus.

Interactions:
- Kaposi sarcoma herpesvirus miR-K12-12 leads to (TLR7, TLR8)
- (MIRLET7E, MIR146A, MIRLET7I, bta-mir-146b (MIR146B), MIR223) inhibits TLR4
- LPS binds TLR4
- MIR758 inhibits TLR7
- (bta-mir-146b (MIR146B), MIR149, MIR200B, MIR200C, MIR203A, MIR203B) inhibits MYD88
- MYD88 leads to (MAP3K7, IRAK1, IRAK4, TRAF6, TAB2, TAB1)
- MYD88 leads to (IRAK1, IRAK4, TRAF6)
- (MAP3K7, IRAK1, IRAK4, TRAF6, TAB2, TAB1) leads to IKBKG:CHUK:IKBKB complex
- MYD88 leads to (IRAK1, IRAK4, TRAF6, TRAF3)
- MYD88 leads to IRF7
- IRF7 leads to [Inflammatory response]
- [Inflammatory response] leads to Neutrophil Infiltration/activation (promoted by (IL1A, CXCL8, CCL3 (LOC616364), CCL4))
- Neutrophil Infiltration/activation leads to Endothelial permeability (promoted by (HSP70, ICAM1, VCAM1 (LOC534578), ELANE, LCN2))
- Endothelial permeability leads to Tissue injury
- Tissue injury leads to Multiple organ failure (promoted by (sFAS, HSP70, GZMB, sFASL))
- (MIR146A, bta-mir-146b (MIR146B)) inhibits IRAK1
- (MIR146A, bta-mir-146b (MIR146B)) inhibits TRAF6
- TRAF6 leads to IRF5
- IRF5 leads to [Inflammatory response]
- TRAF6 leads to IRF1
- IRF1 leads to [Inflammatory response]
- MIR155HG inhibits TAB2
- TAB1 leads to MAP3Ks
- MAP3Ks leads to MAPK14
- MAP3Ks leads to MAPK8
- MAPK14 leads to [Inflammatory response]
- MAPK8 leads to [Inflammatory response]
- (MIR15, MIR223, bta-mir-16a (MIR16A), bta-mir-16b) inhibits CHUK
- (bta-mir-3604-1, bta-mir-199a-1) inhibits IKBKB
- bta-mir-126 (MIR126) inhibits NFKBIA
- NFKBIA:RELA:NFKB2:RELB:REL:NFKB1 complex is converted to NFKBIA {P} + RELA:NFKB2:RELB:REL:NFKB1 complex (catalysed by IKBKG:CHUK:IKBKB complex)
- NFKBIA {P} leads to Degradation
- MIR9-1 inhibits NFKB1
- RELA:NFKB2:RELB:REL:NFKB1 complex -> TNF [nucleus] (transcription/translation) (dashed line)
- TNF [nucleus] leads to TNF
- TNF leads to [Inflammatory response]
- TNF leads to Intravascular coagulation; NO-induced vasodilation-hypotension; COX2-induced hypotension
- Intravascular coagulation; NO-induced vasodilation-hypotension; COX2-induced hypotension leads to Tissue hypo-perfusion (Hypoxia)
- Tissue hypo-perfusion (Hypoxia) leads to Tissue injury
- (bta-mir-16a (MIR16A), bta-mir-16b, bta-mir-19a (MIR19A), bta-mir-125b-1, bta-mir-125b-2, bta-mir-155 (MIR155), bta-mir-187 (MIR187), bta-mir-122 (MIR122)) inhibits TNF
- (bta-mir-145 (MIR145), bta-mir-155 (MIR155)) leads to TNF [nucleus]
- (MIR21, MIR29A) leads to TNF [nucleus]
- (MIR21, MIR29A) leads to IL6 [nucleus]
- IL6 [nucleus] is converted to IL6
- (MIRLET7I, MIR146A, bta-mir-187 (MIR187)) inhibits IL6
- (bta-mir-16a (MIR16A), bta-mir-16b, MIR106A, bta-mir-106b (MIR106B), MIR4461, MIR29A) inhibits IL10
- IL10 [nucleus] leads to IL10

Genes and proteins (64): TLR4, TLR7, MAP3K7, IRAK1, IL1A, MYD88, MIRLET7E, MIR146A, ICAM1, MIRLET7I, MIR146B, MIR223, IRAK4, TRAF6, TAB2, TAB1, IKBKG, CHUK, IKBKB, MIR16A, bta-mir-16b, bta-mir-3604-1, bta-mir-199a-1, MIR126, MIR9-1, TRAF3, TLR8, MIR149, MIR200B, MIR200C, MIR203B, MIR758, MAPK14, MAPK8, IRF5, IRF1, IRF7, NFKBIA, RELA, NFKB2, RELB, REL, NFKB1, CXCL8, LOC616364, CCL4, LOC534578, ELANE, LCN2, GZMB, IL6, MIR21, MIR29A, MIR145, MIR155, TNF, IL10, MIR106A, MIR106B, MIR19A, bta-mir-125b-1, bta-mir-125b-2, MIR187, MIR122

Metabolites: LPS (CHEBI:16412)

This is the pathway: miRNA role in immune response in sepsis
Organism: Bos taurus. WikiPathways WP4329.
This pathway was inferred from Homo sapiens pathway WP4329.gpml (WP4329_r128743) with a 81.0% conversion rate.
Classified as: nuclear factor kappa B signaling pathway; immune response pathway

Involvement of cellular miRNAs in the signaling pathway of the immune response in sepsis. Cellular immune miRNAs target important components of the NF-κB signaling pathway at different levels regulating the inflammatory response in the pathogenesis of sepsis. Lower part of the figure illustrates the pathophysiological events in sepsis that lead to tissue injury and subsequent multiple organs failure.

Linked pathways: Inflammatory response
Diagram labels: Nucleus; Pro-inflammatory cytokines; Anti-inflammatory cytokines
Notes on components:
- NFKBIA: IkB Not Specified
- NFKBIA {P}: IkB Not Specified
References:
- Giza DE et al. (2016) Cellular and viral microRNAs in sepsis: mechanisms of action and clinical applications. Cell Death Differ. PMID 27740627